2-deoxy-D-ribose 1-phosphate degradation in Calorimonas adulescens

Class: Carbohydrate degradation. Proteins placed by automatic annotation (unreviewed entries).

Sub-pathway: D-glyceraldehyde 3-phosphate and acetaldehyde from 2-deoxy-alpha-D-ribose 1-phosphate
Step 2 of 2: deoxyribose-phosphate aldolase (EC 4.1.2.4). Genes: deoC (FWJ32_10210, A0A5D8Q904)
  2-deoxy-D-ribose 5-phosphate = D-glyceraldehyde 3-phosphate + acetaldehyde [RHEA:12821]
